TRNA-queuosine biosynthesis in Aeromicrobium choanae

Class: tRNA modification. Proteins placed by automatic annotation (unreviewed entries).

Member: tRNA-guanosine(34) preQ1 transglycosylase (EC 2.4.2.29). Genes: tgt (SAMN06295964_2911, A0A1T4Z7A9)
  7-aminomethyl-7-carbaguanine + guanosine(34) in tRNA = 7-aminomethyl-7-carbaguanosine(34) in tRNA + guanine [RHEA:24104]
